EMBL GEMs Siccibacter turicensis LMG 23730: Murein Recycling
Organism: Siccibacter turicensis LMG 23730
34 reactions and 36 genes.
The model file names no subsystems; reactions are grouped by the subsystem or pathway that their identifiers have in BiGG, VMH, KEGG or MetaCyc, so a group may be only a fragment of its pathway.

1. Murein D,D-endopeptidase (murein3px4p) (periplasm)
   H2O + Two disacharide linked murein units, tripeptide crosslinked tetrapeptide (A2pm->D-ala) (middle of chain) → Two linked disacharide tetrapeptide and tripeptide murein units (uncrosslinked, middle of chain)  (periplasm)
   Genes: mepA [WP_024547965_1] or pbpG [WP_024550476_1] or WP_024562578.1

2. Murein lytic transglycosylase (murein4p3p) (periplasm)
   Two linked disacharide tetrapeptide and tripeptide murein units (uncrosslinked, middle of chain) → N-Acetyl-D-glucosamine(anhydrous)N-Acetylmuramyl-tripeptide + N-Acetyl-D-glucosamine(anhydrous)N-Acetylmuramyl-tetrapeptide  (periplasm)
   Genes: WP_024547608.1 or WP_024548416.1 or WP_024548985.1 or WP_024550210.1 or WP_024550239.1 or WP_024550414.1 or WP_024550571.1 or mltA [WP_024550693_1] or WP_024550830.1

3. N-Acetyl-D-glucosamine(anhydrous)N-Acetylmuramyl-tripeptide amidase (periplasm)
   N-Acetyl-D-glucosamine(anhydrous)N-Acetylmuramyl-tripeptide + H2O → L-alanine-D-glutamate-meso-2,6-diaminoheptanedioate + N-Acetyl-D-glucosamine(anhydrous)N-Acetylmuramic acid  (periplasm)
   Genes: WP_024548298.1 or amiA [WP_024549208_1] or amiC [WP_024550694_1]

4. Tripeptide (LalaDgluMdap) transport via ABC system (periplasm)
   ATP [cytosol] + H2O [cytosol] + L-alanine-D-glutamate-meso-2,6-diaminoheptanedioate [periplasm] → L-alanine-D-glutamate-meso-2,6-diaminoheptanedioate [cytosol] + ADP [cytosol] + H+ [cytosol] + Phosphate [cytosol]
   Genes: WP_024547583.1 and WP_024550380.1 and oppC [WP_024550381_1] and ACVBTP_RS12600 [WP_024550382_1] and oppF [WP_024550383_1]

5. L-alanyl-gamma-D-glutamyl-meso-diaminopimelate hydrolase
   L-alanine-D-glutamate-meso-2,6-diaminoheptanedioate + H2O → Meso-2,6-Diaminoheptanedioate + L-alanine-D-glutamate  (cytosol)
   Genes: WP_024547582.1

6. L-alanyl-gamma-glutamate epimerase, EC 5.1.1.20
   L-alanine-D-glutamate ⇌ L-alanine-L-glutamate  (cytosol)
   Genes: WP_024547581.1

7. L-alanyl-gamma-L-glutamate peptidase, EC 3.4.13.18
   L-alanine-L-glutamate + H2O → L-Alanine + L-Glutamate  (cytosol)
   Genes: pepD [WP_024548427_1]

8. UDP-N-acetylmuramate:L-alanyl-gamma-D-glutamyl-meso-diaminopimelate ligase
   L-alanine-D-glutamate-meso-2,6-diaminoheptanedioate + ATP + UDP-N-acetylmuramate → ADP + H+ + Phosphate + UDP-N-acetylmuramoyl-L-alanyl-D-gamma-glutamyl-meso-2,6-diaminopimelate  (cytosol)
   Genes: mpl [WP_029593178_1]

9. GlcNAc-anhMurNAc transport in via proton symport (periplasm)
   N-Acetyl-D-glucosamine(anhydrous)N-Acetylmuramic acid [periplasm] + H+ [periplasm] → N-Acetyl-D-glucosamine(anhydrous)N-Acetylmuramic acid [cytosol] + H+ [cytosol]
   Genes: WP_024549859.1

10. N-Acetyl-D-glucosamine(anhydrous)N-Acetylmuramyl beta -1,4-N-acetylglucosaminidase
   N-Acetyl-D-glucosamine(anhydrous)N-Acetylmuramic acid + H2O → N-Acetyl-D-glucosamine + 1,6-anhydrous-N-Acetylmuramate  (cytosol)
   Genes: WP_024548554.1

11. N-acetylglucosamine kinase, EC 2.7.1.59
   N-Acetyl-D-glucosamine + ATP → N-Acetyl-D-glucosamine 6-phosphate + ADP + H+  (cytosol)
   Genes: WP_024548542.1

12. 1,6-anhydrous-N-Acetylmuramate kinase
   1,6-anhydrous-N-Acetylmuramate + ATP + H2O → N-acetylmuramate 6-phosphate + ADP + H+  (cytosol)
   Genes: WP_024550081.1

13. GlcNAc-anhMurNAc tripeptide transport in via proton symport (periplasm)
   N-Acetyl-D-glucosamine(anhydrous)N-Acetylmuramyl-tripeptide [periplasm] + H+ [periplasm] → N-Acetyl-D-glucosamine(anhydrous)N-Acetylmuramyl-tripeptide [cytosol] + H+ [cytosol]
   Genes: WP_024549859.1

14. N-Acetyl-D-glucosamine(anhydrous)N-Acetylmuramyl-tripeptide amidase
   N-Acetyl-D-glucosamine(anhydrous)N-Acetylmuramyl-tripeptide + H2O → L-alanine-D-glutamate-meso-2,6-diaminoheptanedioate + N-Acetyl-D-glucosamine(anhydrous)N-Acetylmuramic acid  (cytosol)
   Genes: WP_024547772.1 or WP_024548527.1

15. N-Acetyl-D-glucosamine(anhydrous)N-Acetylmuramyl-tripeptide beta -1,4-N-acetylglucosaminidase
   N-Acetyl-D-glucosamine(anhydrous)N-Acetylmuramyl-tripeptide + H2O → N-Acetyl-D-glucosamine + 1,6-anhydrous-N-Acetylmuramyl-tripeptide  (cytosol)
   Genes: WP_024548554.1

16. Anhydrous-N-Acetylmuramyl-tripeptide amidase
   1,6-anhydrous-N-Acetylmuramyl-tripeptide + H2O → L-alanine-D-glutamate-meso-2,6-diaminoheptanedioate + 1,6-anhydrous-N-Acetylmuramate  (cytosol)
   Genes: WP_024547772.1 or WP_024548527.1

17. N-Acetyl-D-glucosamine(anhydrous)N-Acetylmuramyl-tetrapeptide amidase (periplasm)
   N-Acetyl-D-glucosamine(anhydrous)N-Acetylmuramyl-tetrapeptide + H2O → L-alanine-D-glutamate-meso-2,6-diaminoheptanedioate-D-alanine + N-Acetyl-D-glucosamine(anhydrous)N-Acetylmuramic acid  (periplasm)
   Genes: WP_024548298.1 or amiA [WP_024549208_1] or amiC [WP_024550694_1]

18. Tetrapeptide (LalaDgluMdapDala) transport via ABC system (periplasm)
   ATP [cytosol] + H2O [cytosol] + L-alanine-D-glutamate-meso-2,6-diaminoheptanedioate-D-alanine [periplasm] → L-alanine-D-glutamate-meso-2,6-diaminoheptanedioate-D-alanine [cytosol] + ADP [cytosol] + H+ [cytosol] + Phosphate [cytosol]
   Genes: WP_024550379.1 and WP_024550380.1 and oppC [WP_024550381_1] and ACVBTP_RS12600 [WP_024550382_1] and oppF [WP_024550383_1]

19. Tetrapeptide L,D-carboxypeptidase
   L-alanine-D-glutamate-meso-2,6-diaminoheptanedioate-D-alanine + H2O → L-alanine-D-glutamate-meso-2,6-diaminoheptanedioate + D-Alanine  (cytosol)
   Genes: WP_024548986.1

20. UDP-N-acetylmuramate:L-alanyl-gamma-D-glutamyl-meso-diaminopimelate-D-alanine ligase
   L-alanine-D-glutamate-meso-2,6-diaminoheptanedioate-D-alanine + ATP + UDP-N-acetylmuramate → ADP + H+ + Phosphate + UDP-N-acetylmuramoyl-L-alanyl-D-gamma-glutamyl-meso-2,6-diaminopimelate-D-alanine  (cytosol)
   Genes: mpl [WP_029593178_1]

21. UDP-N-acetylmuramoyl-L-alanyl-D-gamma-glutamyl-meso-2,6-diaminopimelate-D-alanine L,D-carboxypeptidase
   H2O + UDP-N-acetylmuramoyl-L-alanyl-D-gamma-glutamyl-meso-2,6-diaminopimelate-D-alanine → D-Alanine + UDP-N-acetylmuramoyl-L-alanyl-D-gamma-glutamyl-meso-2,6-diaminopimelate  (cytosol)
   Genes: WP_024548986.1

22. GlcNAc-anhMurNAc tetrapeptide transport in via proton symport (periplasm)
   N-Acetyl-D-glucosamine(anhydrous)N-Acetylmuramyl-tetrapeptide [periplasm] + H+ [periplasm] → N-Acetyl-D-glucosamine(anhydrous)N-Acetylmuramyl-tetrapeptide [cytosol] + H+ [cytosol]
   Genes: WP_024549859.1

23. N-Acetyl-D-glucosamine(anhydrous)N-Acetylmuramyl-tetrapeptide amidase
   N-Acetyl-D-glucosamine(anhydrous)N-Acetylmuramyl-tetrapeptide + H2O → L-alanine-D-glutamate-meso-2,6-diaminoheptanedioate-D-alanine + N-Acetyl-D-glucosamine(anhydrous)N-Acetylmuramic acid  (cytosol)
   Genes: WP_024547772.1 or WP_024548527.1

24. N-Acetyl-D-glucosamine(anhydrous)N-Acetylmuramyl-tetrapeptide L,D-carboxypeptidase
   N-Acetyl-D-glucosamine(anhydrous)N-Acetylmuramyl-tetrapeptide + H2O → D-Alanine + N-Acetyl-D-glucosamine(anhydrous)N-Acetylmuramyl-tripeptide  (cytosol)
   Genes: WP_024548986.1

25. N-Acetyl-D-glucosamine(anhydrous)N-Acetylmuramyl-tetrapeptide beta -1,4-N-acetylglucosaminidase
   N-Acetyl-D-glucosamine(anhydrous)N-Acetylmuramyl-tetrapeptide + H2O → N-Acetyl-D-glucosamine + 1,6-anhydrous-N-Acetylmuramyl-tetrapeptide  (cytosol)
   Genes: WP_024548554.1

26. Anhydrous-N-Acetylmuramyl-tetrapeptide amidase
   1,6-anhydrous-N-Acetylmuramyl-tetrapeptide + H2O → L-alanine-D-glutamate-meso-2,6-diaminoheptanedioate-D-alanine + 1,6-anhydrous-N-Acetylmuramate  (cytosol)
   Genes: WP_024547772.1 or WP_024548527.1

27. Anhydrous-N-Acetylmuramyl-tetrapeptide L,D-carboxypeptidase
   1,6-anhydrous-N-Acetylmuramyl-tetrapeptide + H2O → D-Alanine + 1,6-anhydrous-N-Acetylmuramyl-tripeptide  (cytosol)
   Genes: WP_024548986.1

28. Murein D,D-endopeptidase (murein5px4p) (periplasm)
   H2O + Two disacharide linked murein units, pentapeptide crosslinked tetrapeptide (A2pm->D-ala) (middle of chain) → Two linked disacharide pentapeptide and tetrapeptide murein units (uncrosslinked, middle of chain)  (periplasm)
   Genes: mepA [WP_024547965_1] or pbpG [WP_024550476_1] or WP_024562578.1

29. Murein D,D-endopeptidase (murein4px4px4p) (periplasm)
   H2O + Three disacharide linked murein units (tetrapeptide crosslinked tetrapeptide (A2pm->D-ala) & tetrapeptide corsslinked tetrapeptide (A2pm->D-ala)) (middle of chain) → Three disacharide linked murein units (tetrapeptide crosslinked tetrapeptide (A2pm->D-ala), one uncrosslinked tetrapaptide) (middle of chain)  (periplasm)
   Genes: mepA [WP_024547965_1] or pbpG [WP_024550476_1] or WP_024562578.1

30. Murein lytic transglycosylase (murein4px4p4p) (periplasm)
   Three disacharide linked murein units (tetrapeptide crosslinked tetrapeptide (A2pm->D-ala), one uncrosslinked tetrapaptide) (middle of chain) → N-Acetyl-D-glucosamine(anhydrous)N-Acetylmuramyl-tetrapeptide + Two disacharide linked murein units, tetrapeptide corsslinked tetrapeptide (A2pm->D-ala) (middle of chain)  (periplasm)
   Genes: WP_024547608.1 or WP_024548416.1 or WP_024548985.1 or WP_024550210.1 or WP_024550239.1 or WP_024550414.1 or WP_024550571.1 or mltA [WP_024550693_1] or WP_024550830.1

31. Murein D,D-endopeptidase (murein4px4p) (periplasm)
   H2O + Two disacharide linked murein units, tetrapeptide corsslinked tetrapeptide (A2pm->D-ala) (middle of chain) → Two linked disacharide tetrapeptide murein units (uncrosslinked, middle of chain)  (periplasm)
   Genes: mepA [WP_024547965_1] or pbpG [WP_024550476_1] or WP_024562578.1

32. Murein lytic transglycosylase (murein4p4p) (periplasm)
   Two linked disacharide tetrapeptide murein units (uncrosslinked, middle of chain) → 2 N-Acetyl-D-glucosamine(anhydrous)N-Acetylmuramyl-tetrapeptide  (periplasm)
   Genes: WP_024547608.1 or WP_024548416.1 or WP_024548985.1 or WP_024550210.1 or WP_024550239.1 or WP_024550414.1 or WP_024550571.1 or mltA [WP_024550693_1] or WP_024550830.1

33. Murein L,D-endopeptidase (murein5px3p) (periplasm)
   H2O + Two disacharide linked murein units, pentapeptide corsslinked tripeptide (A2pm->A2pm) (middle of chain) → Two linked disacharide pentapeptide and tripeptide murein units (uncrosslinked, middle of chain)  (periplasm)
   Genes: WP_024548630.1 or mepM [WP_024549305_1] or WP_024562588.1 or WP_029696326.1

34. Murein lytic transglycosylase (murein3p3p) (periplasm)
   Two linked disacharide tripeptide murein units (uncrosslinked, middle of chain) → 2 N-Acetyl-D-glucosamine(anhydrous)N-Acetylmuramyl-tripeptide  (periplasm)
   Genes: WP_024547608.1 or WP_024548416.1 or WP_024548985.1 or WP_024550210.1 or WP_024550239.1 or WP_024550414.1 or WP_024550571.1 or mltA [WP_024550693_1] or WP_024550830.1